Pathway: Peroxisome - Rossellomorea sedimentorum
KEGG pathway rsj04146
Organism: Rossellomorea sedimentorum (Prokaryotes > Bacteria > Bacilli > Rossellomorea)
Projected from a reference pathway through KEGG orthologs, so not all of it need apply to this organism.
Only part of this genome's gene assignments is listed here.
Class: Cellular Processes > Transport and catabolism

Genes:
* icd (V1502_15910): isocitrate dehydrogenase [K00031; EC 1.1.1.42]
* sodA (V1502_14640): superoxide dismutase, Fe-Mn family [K04564; EC 1.15.1.1]
* V1502_03695: superoxide dismutase family protein [K04565; EC 1.15.1.1]
* V1502_17160: superoxide dismutase family protein [K04565; EC 1.15.1.1]
